A KEGG organism pathway
Organism: Tenacibaculum retecalamus (Prokaryotes > Bacteria > Bacteroidota > Tenacibaculum)
The steps and any description are KEGG's general ones. This genome's genes are matched to them by orthology.
Only part of this genome's gene assignments is listed here.

[Interactions and regulation (reference wiring, genes placed by orthology)]
  Key: -> activation, -| inhibition, => induced expression, =| repressed expression, --- binding, -+- dissociation, ..> indirect effect, -/- lost interaction, ... state change.
  Lipopolysaccharide is linked to lptB/PG912_03540 [lptB] (relation type not given)
  Zinc cation/Manganese/Fe2+ is linked to PG912_01385 [troC] (relation type not given)

[Genes]
  PG912_03540: ATP-binding cassette domain-containing protein [K06861; EC 7.5.2.5]
  lptB (PG912_07160): LPS export ABC transporter ATP-binding protein [K06861; EC 7.5.2.5]
  PG912_01900: permease-like cell division protein FtsX [K09811]
  PG912_07215: ABC transporter ATP-binding protein [K11085; EC 7.5.2.6]
  PG912_01385: metal ABC transporter permease [K11708]
  PG912_10645: ABC transporter ATP-binding protein [K18890]

The pathway described above: ABC transporters - Tenacibaculum retecalamus
KEGG pathway trt02010
Class: Environmental Information Processing > Membrane transport

The ATP-binding cassette (ABC) transporters form one of the largest known protein families, and are widespread in bacteria, archaea, and eukaryotes. They couple ATP hydrolysis to active transport of a wide variety of substrates such as ions, sugars, lipids, sterols, peptides, proteins, and drugs. The structure of a prokaryotic ABC transporter usually consists of three components; typically two integral membrane proteins each having six transmembrane segments, two peripheral proteins that bind and hydrolyze ATP, and a periplasmic (or lipoprotein) substrate-binding protein. Many of the genes for the three components form operons as in fact observed in many bacterial and archaeal genomes. On the other hand, in a typical eukaryotic ABC transporter, the membrane spanning protein and the ATP-binding protein are fused, forming a multi-domain protein with the membrane-spanning domain (MSD) and the nucleotide-binding domain (NBD).
